A KEGG organism pathway
Organism: Pseudoalteromonas phenolica (Prokaryotes > Bacteria > other Gammaproteobacteria > Pseudoalteromonas)
The steps and any description are KEGG's general ones. This genome's genes are matched to them by orthology.

Reaction sequence 1
1. L-Aspartate => Iminoaspartate. L-Aspartate + Oxygen <=> Iminoaspartate + Hydrogen peroxide (R00481, EC 1.4.3.16). Catalysed by L-aspartate oxidase: PP2015_1961.
2. Iminoaspartate => Quinolinate. Quinolinate + 2 H2O + Orthophosphate <=> Iminoaspartate + Glycerone phosphate (R04292, EC 2.5.1.72). Catalysed by quinolinate synthase: PP2015_1915.
3. Quinolinate => Nicotinate D-ribonucleotide. Nicotinate D-ribonucleotide + Diphosphate + CO2 <=> Quinolinate + 5-Phospho-alpha-D-ribose 1-diphosphate (R03348, EC 2.4.2.19). Catalysed by nicotinate-nucleotide pyrophosphorylase (carboxylating): PP2015_575.
4. Nicotinate D-ribonucleotide <=> Deamino-NAD+. ATP + Nicotinate D-ribonucleotide <=> Diphosphate + Deamino-NAD+ (R03005, EC 2.7.7.18). Catalysed by nicotinate-nucleotide adenylyltransferase: PP2015_2659.
5. Deamino-NAD+ => NAD+. ATP + Deamino-NAD+ + Ammonia <=> AMP + Diphosphate + NAD+ (R00189, EC 6.3.1.5). Catalysed by NAD+ synthase: PP2015_42.

Further reactions
- Succinate semialdehyde => Succinate. Succinate semialdehyde + NAD+ + H2O <=> Succinate + NADH + H+ (R00713, EC 1.2.1.16). Catalysed by succinate-semialdehyde dehydrogenase / glutarate-semialdehyde dehydrogenase: PP2015_2900.
- Succinate semialdehyde => Succinate. Succinate semialdehyde + NADP+ + H2O <=> Succinate + NADPH + H+ (R00714, EC 1.2.1.16, 1.2.1.79). Catalysed by succinate-semialdehyde dehydrogenase / glutarate-semialdehyde dehydrogenase: PP2015_2900.
- Nicotinate D-ribonucleotide => Nicotinate D-ribonucleoside. Nicotinate D-ribonucleotide + H2O <=> Nicotinate D-ribonucleoside + Orthophosphate (R03346, EC 3.1.3.5). Catalysed by 5'/3'-nucleotidase: PP2015_2878; 5'-nucleotidase / UDP-sugar diphosphatase: PP2015_4135.
- Nicotinate D-ribonucleoside <=> Nicotinate. Nicotinate D-ribonucleoside + Orthophosphate <=> Nicotinate + alpha-D-Ribose 1-phosphate + H+ (R02295, EC 2.4.2.1). Catalysed by purine-nucleoside phosphorylase: PP2015_3929.
- Deamino-NAD+ => Nicotinate D-ribonucleotide. Deamino-NAD+ + H2O <=> AMP + Nicotinate D-ribonucleotide (R03004, EC 3.6.1.22, 3.6.1.9). Catalysed by NAD+ diphosphatase: PP2015_1832; nucleoside triphosphate diphosphatase: PP2015_2115.
- NAD+ => Nicotinamide D-ribonucleotide. NAD+ + H2O <=> AMP + Nicotinamide D-ribonucleotide (R00103, EC 3.6.1.22, 3.6.1.9). Catalysed by NAD+ diphosphatase: PP2015_1832; nucleoside triphosphate diphosphatase: PP2015_2115.
- Nicotinamide D-ribonucleotide <=> NAD+. ATP + Nicotinamide D-ribonucleotide <=> Diphosphate + NAD+ (R00137, EC 2.7.7.18). Catalysed by nicotinate-nucleotide adenylyltransferase: PP2015_2659.
- NAD+ => NADP+. ATP + NAD+ <=> ADP + NADP+ (R00104, EC 2.7.1.23). Catalysed by NAD+ kinase: PP2015_1885.
- NAD+ <=> NADP+. NADPH + NAD+ <=> NADP+ + NADH (R00112, EC 1.6.1.1). Catalysed by NAD(P) transhydrogenase: PP2015_87.
- NAD+ => Nicotinamide. NAD+ + Histone N6-acetyl-L-lysine + H2O <=> Nicotinamide + Histone-L-lysine + O-Acetyl-ADP-ribose + H+ (R10633, EC 2.3.1.286). Catalysed by NAD-dependent protein deacetylase/lipoamidase: PP2015_2625.
- NAD+ => Nicotinamide. NAD+ + Protein N6-acetyl-L-lysine + H2O <=> Nicotinamide + Protein lysine + O-Acetyl-ADP-ribose + H+ (R10634, EC 2.3.1.286). Catalysed by NAD-dependent protein deacetylase/lipoamidase: PP2015_2625.
- Nicotinamide D-ribonucleotide => Nicotinate D-ribonucleotide. Nicotinamide D-ribonucleotide + H2O <=> Nicotinate D-ribonucleotide + Ammonia (R02322, EC 3.5.1.42). Catalysed by nicotinamide-nucleotide amidase: PP2015_2873.
- Nicotinamide D-ribonucleotide => Nicotinamide-beta-riboside. Nicotinamide D-ribonucleotide + H2O <=> Nicotinamide-beta-riboside + Orthophosphate (R02323, EC 3.1.3.5). Catalysed by 5'/3'-nucleotidase: PP2015_2878; 5'-nucleotidase / UDP-sugar diphosphatase: PP2015_4135.
- Nicotinamide-beta-riboside <=> Nicotinamide. Nicotinamide-beta-riboside + Orthophosphate <=> Nicotinamide + alpha-D-Ribose 1-phosphate (R02294, EC 2.4.2.1). Catalysed by purine-nucleoside phosphorylase: PP2015_3929.

This pathway is Nicotinate and nicotinamide metabolism - Pseudoalteromonas phenolica.
KEGG pathway pphe00760
Class: Metabolism > Metabolism of cofactors and vitamins

Modules complete in this genome
- NAD biosynthesis, aspartate => quinolinate => NAD (M00115)
